# Pyruvate metabolism - Aeromicrobium erythreum
KEGG pathway aer00620
Organism: Aeromicrobium erythreum (Prokaryotes > Bacteria > Actinomycetota > Aeromicrobium)
The steps and any description are KEGG's general ones. This genome's genes are matched to them by orthology.
Class: Metabolism > Carbohydrate metabolism

Pyruvate oxidation, pyruvate => acetyl-CoA (module M00307, complete in this genome)
Step 1: Pyruvate + Thiamin diphosphate => 2-(alpha-Hydroxyethyl)thiamine diphosphate. Pyruvate + Thiamin diphosphate <=> 2-(alpha-Hydroxyethyl)thiamine diphosphate + CO2 (R00014, EC 1.2.4.1). Catalysed by pyruvate dehydrogenase E1 component: AERYTH_13015, AERYTH_11165.
Step 2: 2-(alpha-Hydroxyethyl)thiamine diphosphate + Enzyme N6-(lipoyl)lysine <=> [Dihydrolipoyllysine-residue acetyltransferase] S-acetyldihydrolipoyllysine + Thiamin diphosphate (R03270, EC 1.2.4.1). Catalysed by pyruvate dehydrogenase E1 component: AERYTH_13015, AERYTH_11165.
Step 3: [Dihydrolipoyllysine-residue acetyltransferase] S-acetyldihydrolipoyllysine <=> Acetyl-CoA + Enzyme N6-(dihydrolipoyl)lysine. Acetyl-CoA + Enzyme N6-(dihydrolipoyl)lysine <=> CoA + [Dihydrolipoyllysine-residue acetyltransferase] S-acetyldihydrolipoyllysine (R02569, EC 2.3.1.12). Catalysed by pyruvate dehydrogenase E2 component (dihydrolipoyllysine-residue acetyltransferase): AERYTH_10835.
- Alternative to steps 1-3: Pyruvate => Acetyl-CoA. Pyruvate + CoA + NAD+ <=> Acetyl-CoA + CO2 + NADH + H+ (R00209, EC 1.2.1.104). Catalysed by pyruvate dehydrogenase E1 component: AERYTH_13015, AERYTH_11165; dihydrolipoyl dehydrogenase: AERYTH_10830; pyruvate dehydrogenase E2 component (dihydrolipoyllysine-residue acetyltransferase): AERYTH_10835.
Step 4: Enzyme N6-(dihydrolipoyl)lysine <=> Enzyme N6-(lipoyl)lysine. Enzyme N6-(dihydrolipoyl)lysine + NAD+ <=> Enzyme N6-(lipoyl)lysine + NADH + H+ (R07618, EC 1.8.1.4). Catalysed by dihydrolipoyl dehydrogenase: AERYTH_10830.

CAM (Crassulacean acid metabolism), dark (module M00168, complete in this genome)
Step 1: Phosphoenolpyruvate + CO2 => Oxaloacetate. Orthophosphate + Oxaloacetate <=> H2O + Phosphoenolpyruvate + CO2 (R00345, EC 4.1.1.31). Catalysed by phosphoenolpyruvate carboxylase: AERYTH_15565.
Step 2: Oxaloacetate <=> (S)-Malate. (S)-Malate + NAD+ <=> Oxaloacetate + NADH + H+ (R00342, EC 1.1.1.37). Catalysed by malate dehydrogenase: AERYTH_03930.

Further reactions
- Phosphoenolpyruvate => Pyruvate. ATP + Pyruvate <=> ADP + Phosphoenolpyruvate (R00200, EC 2.7.1.40). Catalysed by pyruvate kinase: AERYTH_10320.
- Acetyl phosphate => Acetate. Acetyl phosphate + H2O <=> Acetate + Orthophosphate (R00317, EC 3.6.1.7). Catalysed by acylphosphatase: AERYTH_11555.
- Acetate <=> Acetyl adenylate. ATP + Acetate <=> Diphosphate + Acetyl adenylate (R00316, EC 6.2.1.1). Catalysed by acetyl-CoA synthetase: AERYTH_14560, AERYTH_14140.
- Acetyl adenylate <=> Acetyl-CoA. Acetyl adenylate + CoA <=> AMP + Acetyl-CoA (R00236, EC 6.2.1.1). Catalysed by acetyl-CoA synthetase: AERYTH_14560, AERYTH_14140.
- Acetyl-CoA => Acetoacetyl-CoA. 2 Acetyl-CoA <=> CoA + Acetoacetyl-CoA (R00238, EC 2.3.1.9). Catalysed by acetyl-CoA C-acetyltransferase: AERYTH_16695, AERYTH_02005, AERYTH_04320, AERYTH_06820, AERYTH_09525.
- Acetyl-CoA => (S)-Malate. (S)-Malate + CoA <=> Acetyl-CoA + H2O + Glyoxylate (R00472, EC 2.3.3.9). Catalysed by malate synthase: AERYTH_12490.
- (S)-Malate <=> Pyruvate. (S)-Malate + NAD+ <=> Pyruvate + CO2 + NADH + H+ (R00214, EC 1.1.1.38). Catalysed by malate dehydrogenase (oxaloacetate-decarboxylating): AERYTH_03515, AERYTH_06515.
- Acetyl-CoA => Malonyl-CoA. ATP + Acetyl-CoA + HCO3- <=> ADP + Orthophosphate + Malonyl-CoA (R00742, EC 6.4.1.2). Catalysed by acetyl-CoA carboxylase biotin carboxyl carrier protein: AERYTH_04365; acetyl-CoA/propionyl-CoA/long-chain acyl-CoA carboxylase, biotin carboxylase, biotin carboxyl carrier protein: AERYTH_04890, AERYTH_16295.
- Acetyl-CoA => alpha-Isopropylmalate. alpha-Isopropylmalate + CoA <=> Acetyl-CoA + 3-Methyl-2-oxobutanoic acid + H2O (R01213, EC 2.3.3.13). Catalysed by 2-isopropylmalate synthase: AERYTH_11490, AERYTH_07185.
- Phosphoenolpyruvate => Pyruvate. Nucleoside triphosphate + Pyruvate <=> NDP + Phosphoenolpyruvate (R02320, EC 2.7.1.40). Catalysed by pyruvate kinase: AERYTH_10320.
- Oxaloacetate <=> Phosphoenolpyruvate. GTP + Oxaloacetate <=> GDP + Phosphoenolpyruvate + CO2 (R00431, EC 4.1.1.32). Catalysed by phosphoenolpyruvate carboxykinase (GTP): AERYTH_15610.
- Oxaloacetate <=> Phosphoenolpyruvate. ITP + Oxaloacetate <=> IDP + Phosphoenolpyruvate + CO2 (R00726, EC 4.1.1.32). Catalysed by phosphoenolpyruvate carboxykinase (GTP): AERYTH_15610.
- (S)-Malate <=> Fumarate. (S)-Malate <=> Fumarate + H2O (R01082, EC 4.2.1.2). Catalysed by fumarate hydratase, class I: AERYTH_12810; fumarate hydratase, class II: aspA (AERYTH_12815).
- (S)-Malate <=> Oxaloacetate. (S)-Malate + FAD <=> Oxaloacetate + FADH2 (R01257, EC 1.1.5.4). Catalysed by malate dehydrogenase (quinone): AERYTH_04950.
- Ethanol <=> Acetaldehyde. Ethanol + NADP+ <=> Acetaldehyde + NADPH + H+ (R00746, EC 1.1.1.2). Catalysed by alcohol dehydrogenase (NADP+): AERYTH_14575.
- Acetaldehyde <=> Acetate. Acetaldehyde + NAD+ + H2O <=> Acetate + NADH + H+ (R00710, EC 1.2.1.3). Catalysed by aldehyde dehydrogenase (NAD+): AERYTH_04115.
- Acetaldehyde <=> Acetate. Acetaldehyde + NADP+ + H2O <=> Acetate + NADPH + H+ (R00711, EC 1.2.1.-). Catalysed by aldehyde dehydrogenase: AERYTH_13350.
- (R)-S-Lactoylglutathione => (R)-Lactate. (R)-S-Lactoylglutathione + H2O <=> Glutathione + (R)-Lactate (R01736, EC 3.1.2.6). Catalysed by hydroxyacylglutathione hydrolase: AERYTH_09795.

Modules complete in this genome
- CAM (Crassulacean acid metabolism), dark (M00168)
- Pyruvate oxidation, pyruvate => acetyl-CoA (M00307)
